TRAF6-mediated induction of TAK1 complex within TLR4 complex

Organism: Danio rerio
Source: Reactome R-DRE-937072; GO: canonical NF-kappaB signal transduction (GO:0007249)

Inferred computationally, by protein orthology, from the curated human pathway; names of forms and residue numbers follow that pathway's proteins.

Parent pathway: TRIF (TICAM1)-mediated TLR4 signaling

Evidence (PubMed): 19675569, 19112497

Steps:

(1) Activated TRAF6 synthesizes unanchored polyubiquitin chains upon TLR stimulation
Equation: ubiquitin => K63polyUb
Compartment: cytosol
Catalyst: p-IRAK2:K63-linked pUb oligo-TRAF6 [endosome membrane], ubiquitin-protein transferase activity (active unit: TRAF6) (EC 6.3.2.19)
Where:
  ubiquitin = any of RPS27A(1-76), ubc(1-76), UBB(1-76) (uba52), UBB(77-152) (uba52), UBB(153-228) (uba52), ubb(1-76)
  p-IRAK2:K63-linked pUb oligo-TRAF6 = complex of 3 K63polyUb-TRAF6 (traf6), p-IRAK2 (irak1)
  K63polyUb-TRAF6 (traf6): with ubiquitinylated lysine at 124
  p-IRAK2 (irak1): with phosphorylated residue
Evidence (PubMed): 19675569
Follows, from another pathway: Auto ubiquitination of oligo-TRAF6 bound to p-IRAK2 at endosome membrane (in IRAK2 mediated activation of TAK1 complex upon TLR7/8 or 9 stimulation)

Members (6): A0A0N4SUD2, irak1, rps27a, traf6, uba52, ubc